Lipoic acid metabolism - Lachancea thermotolerans
KEGG pathway lth00785
Organism: Lachancea thermotolerans (Eukaryotes > Fungi > Ascomycetes > Saccharomycetes)
The steps and any description are KEGG's general ones. This genome's genes are matched to them by orthology.
Class: Metabolism > Metabolism of cofactors and vitamins

## Pyruvate oxidation, pyruvate => acetyl-CoA (module M00307, complete in this genome)
(1) Pyruvate + Thiamin diphosphate => 2-(alpha-Hydroxyethyl)thiamine diphosphate. Pyruvate + Thiamin diphosphate <=> 2-(alpha-Hydroxyethyl)thiamine diphosphate + CO2 (R00014, EC 1.2.4.1). Catalysed by pyruvate dehydrogenase E1 component subunit alpha: KLTH0G14058g; pyruvate dehydrogenase E1 component subunit beta: KLTH0H06512g.
(2) 2-(alpha-Hydroxyethyl)thiamine diphosphate + Enzyme N6-(lipoyl)lysine <=> [Dihydrolipoyllysine-residue acetyltransferase] S-acetyldihydrolipoyllysine + Thiamin diphosphate (R03270, EC 1.2.4.1). Catalysed by pyruvate dehydrogenase E1 component subunit alpha: KLTH0G14058g; pyruvate dehydrogenase E1 component subunit beta: KLTH0H06512g.
(3) [Dihydrolipoyllysine-residue acetyltransferase] S-acetyldihydrolipoyllysine => Acetyl-CoA + Enzyme N6-(dihydrolipoyl)lysine. Acetyl-CoA + Enzyme N6-(dihydrolipoyl)lysine <=> CoA + [Dihydrolipoyllysine-residue acetyltransferase] S-acetyldihydrolipoyllysine (R02569, EC 2.3.1.12). Catalysed by pyruvate dehydrogenase E2 component (dihydrolipoyllysine-residue acetyltransferase): KLTH0G08998g.
  Alternative to steps 1-3: Pyruvate => Acetyl-CoA. Pyruvate + CoA + NAD+ <=> Acetyl-CoA + CO2 + NADH + H+ (R00209, EC 1.2.1.104). Catalysed by pyruvate dehydrogenase E1 component subunit alpha: KLTH0G14058g; pyruvate dehydrogenase E1 component subunit beta: KLTH0H06512g; dihydrolipoyl dehydrogenase: KLTH0A02992g; pyruvate dehydrogenase E2 component (dihydrolipoyllysine-residue acetyltransferase): KLTH0G08998g.
(4) Enzyme N6-(dihydrolipoyl)lysine <=> Enzyme N6-(lipoyl)lysine. Enzyme N6-(dihydrolipoyl)lysine + NAD+ <=> Enzyme N6-(lipoyl)lysine + NADH + H+ (R07618, EC 1.8.1.4). Catalysed by dihydrolipoyl dehydrogenase: KLTH0A02992g.

## Glycine cleavage system (module M00621, complete in this genome)
(1) Glycine + Lipoylprotein <=> [Protein]-S8-aminomethyldihydrolipoyllysine + CO2 (R03425, EC 1.4.4.2). Catalysed by glycine cleavage system P protein (glycine dehydrogenase): KLTH0H02750g.
(2) [Protein]-S8-aminomethyldihydrolipoyllysine + Tetrahydrofolate <=> Dihydrolipoylprotein + 5,10-Methylenetetrahydrofolate + Ammonia (R04125, EC 2.1.2.10). Catalysed by glycine cleavage system T protein (aminomethyltransferase): KLTH0C08030g.
(3) Dihydrolipoylprotein <=> Lipoylprotein. Dihydrolipoylprotein + NAD+ <=> Lipoylprotein + NADH + H+ (R03815, EC 1.8.1.4). Catalysed by dihydrolipoyl dehydrogenase: KLTH0A02992g.
(4) From the substrate of step 2: Glycine + Tetrahydrofolate => Ammonia + 5,10-Methylenetetrahydrofolate. Glycine + Tetrahydrofolate + NAD+ <=> 5,10-Methylenetetrahydrofolate + Ammonia + CO2 + NADH + H+ (R01221, EC 1.4.1.27). Catalysed by glycine cleavage system P protein (glycine dehydrogenase): KLTH0H02750g; dihydrolipoyl dehydrogenase: KLTH0A02992g; glycine cleavage system T protein (aminomethyltransferase): KLTH0C08030g; glycine cleavage system H protein: KLTH0D01012g.

## Lipoic acid biosynthesis, eukaryotes, octanoyl-ACP => dihydrolipoyl-H (module M00882, complete in this genome)
(1) Octanoyl-[acp] => [Glycine cleavage system H]-N6-octanoyl-L-lysine. Octanoyl-[acp] + Glycine cleavage system H <=> [Glycine cleavage system H]-N6-octanoyl-L-lysine + Acyl-carrier protein (R12428, EC 2.3.1.181). Catalysed by lipoyl(octanoyl) transferase 2: KLTH0F08272g.
(2) [Glycine cleavage system H]-N6-octanoyl-L-lysine => Dihydrolipoylprotein. [Glycine cleavage system H]-N6-octanoyl-L-lysine + [Fe-S] cluster scaffold protein carrying a [4Fe-4S]2+ cluster + 2 S-Adenosyl-L-methionine + 2 Reduced [2Fe-2S] ferredoxin + 8 H+ <=> Dihydrolipoylprotein + [Fe-S] cluster scaffold protein + 2 Hydrogen sulfide + 4 Fe2+ + 2 L-Methionine + 2 5'-Deoxyadenosine + 2 Oxidized [2Fe-2S] ferredoxin (R12424, EC 2.8.1.8). Catalysed by lipoyl synthase: KLTH0D09548g.

## Lipoic acid biosynthesis, octanoyl-CoA => dihydrolipoyl-E2 (module M00884, complete in this genome)
(1) Octanoyl-CoA => [Lipoyl-carrier protein E2]-N6-octanoyl-L-lysine. Octanoyl-CoA + Lipoyl-carrier protein E2 <=> [Lipoyl-carrier protein E2]-N6-octanoyl-L-lysine + CoA (R12431, EC 2.3.1.-). Catalysed by octanoyl-CoA:protein transferase: KLTH0H11264g.
(2) [Lipoyl-carrier protein E2]-N6-octanoyl-L-lysine => Enzyme N6-(dihydrolipoyl)lysine. [Lipoyl-carrier protein E2]-N6-octanoyl-L-lysine + [Fe-S] cluster scaffold protein carrying a [4Fe-4S]2+ cluster + 2 S-Adenosyl-L-methionine + 2 Reduced [2Fe-2S] ferredoxin + 8 H+ <=> Enzyme N6-(dihydrolipoyl)lysine + [Fe-S] cluster scaffold protein + 2 Hydrogen sulfide + 4 Fe2+ + 2 L-Methionine + 2 5'-Deoxyadenosine + 2 Oxidized [2Fe-2S] ferredoxin (R12423, EC 2.8.1.8). Catalysed by lipoyl synthase: KLTH0D09548g.

## Further reactions
  2-Oxoglutarate + Thiamin diphosphate => 3-Carboxy-1-hydroxypropyl-ThPP. 2-Oxoglutarate + Thiamin diphosphate <=> 3-Carboxy-1-hydroxypropyl-ThPP + CO2 (R00621, EC 1.2.4.2). Catalysed by 2-oxoglutarate dehydrogenase E1 component: KLTH0G09262g.
  3-Carboxy-1-hydroxypropyl-ThPP + Enzyme N6-(lipoyl)lysine <=> [Dihydrolipoyllysine-residue succinyltransferase] S-succinyldihydrolipoyllysine + Thiamin diphosphate (R03316, EC 1.2.4.2). Catalysed by 2-oxoglutarate dehydrogenase E1 component: KLTH0G09262g.
  [Dihydrolipoyllysine-residue succinyltransferase] S-glutaryldihydrolipoyllysine => Enzyme N6-(dihydrolipoyl)lysine + Glutaryl-CoA. Glutaryl-CoA + Enzyme N6-(dihydrolipoyl)lysine <=> CoA + [Dihydrolipoyllysine-residue succinyltransferase] S-glutaryldihydrolipoyllysine (R02571, EC 2.3.1.61). Catalysed by 2-oxoglutarate dehydrogenase E2 component (dihydrolipoamide succinyltransferase): KLTH0G12188g.
  [Dihydrolipoyllysine-residue succinyltransferase] S-succinyldihydrolipoyllysine => Succinyl-CoA + Enzyme N6-(dihydrolipoyl)lysine. Succinyl-CoA + Enzyme N6-(dihydrolipoyl)lysine <=> CoA + [Dihydrolipoyllysine-residue succinyltransferase] S-succinyldihydrolipoyllysine (R02570, EC 2.3.1.61). Catalysed by 2-oxoglutarate dehydrogenase E2 component (dihydrolipoamide succinyltransferase): KLTH0G12188g.

## Modules complete in this genome
  Glycine cleavage system (M00621)
  Pyruvate oxidation, pyruvate => acetyl-CoA (M00307)
  Lipoic acid biosynthesis, eukaryotes, octanoyl-ACP => dihydrolipoyl-H (M00882)
  Lipoic acid biosynthesis, octanoyl-CoA => dihydrolipoyl-E2 (M00884)
